CDP-diacylglycerol biosynthesis in Cryobacterium ruanii

Class: Phospholipid metabolism. Proteins placed by automatic annotation (unreviewed entries).

Sub-pathway: CDP-diacylglycerol from sn-glycerol 3-phosphate
Step 3 of 3: phosphatidate cytidylyltransferase (EC 2.7.7.41). Genes: E3T47_15275 (A0A4V6QIG0)
  a 1,2-diacyl-sn-glycero-3-phosphate + CTP + H(+) = a CDP-1,2-diacyl-sn-glycerol + diphosphate [RHEA:16229]
